Amino sugar and nucleotide sugar metabolism - Saccharolobus islandicus REY15A
KEGG pathway sir00520
Organism: Saccharolobus islandicus REY15A (Prokaryotes > Archaea > Thermoproteota > Saccharolobus)
Projected from a reference pathway through KEGG orthologs, so not all of it need apply to this organism.
Class: Metabolism > Glycan biosynthesis and metabolism

## UDP-GalNAc biosynthesis, Fru-6P => UDP-GalNAc (module M01002, complete in this genome)
1. D-Fructose 6-phosphate => D-Glucosamine 6-phosphate. L-Glutamine + D-Fructose 6-phosphate <=> L-Glutamate + D-Glucosamine 6-phosphate (R00768, EC 2.6.1.16). Catalysed by glutamine---fructose-6-phosphate transaminase (isomerizing): SiRe_0423, SiRe_1619.
2. D-Glucosamine 6-phosphate <=> D-Galactosamine 6-phosphate (R12220, EC 5.1.3.42). Catalysed by D-glucosamine-6-phosphate 4-epimerase: SiRe_0091.
3. D-Galactosamine 6-phosphate <=> alpha-D-Galactosamine 1-phosphate (R12221, EC 5.4.2.13). Catalysed by phosphogalactosamine/phosphoglucosamine mutase: SiRe_1800.
4. alpha-D-Galactosamine 1-phosphate => N-Acetyl-alpha-D-galactosamine 1-phosphate. Acetyl-CoA + alpha-D-Galactosamine 1-phosphate <=> CoA + N-Acetyl-alpha-D-galactosamine 1-phosphate (R12242, EC 2.3.1.276). Catalysed by UDP-N-acetylglucosamine diphosphorylase / glucose-1-phosphate thymidylyltransferase / UDP-N-acetylgalactosamine diphosphorylase / glucosamine-1-phosphate N-acetyltransferase / galactosamine-1-phosphate N-acetyltransferase: SiRe_1265.
5. N-Acetyl-alpha-D-galactosamine 1-phosphate <=> UDP-N-acetyl-D-galactosamine. UTP + N-Acetyl-alpha-D-galactosamine 1-phosphate <=> Diphosphate + UDP-N-acetyl-D-galactosamine (R10183, EC 2.7.7.83). Catalysed by UDP-N-acetylglucosamine diphosphorylase / glucose-1-phosphate thymidylyltransferase / UDP-N-acetylgalactosamine diphosphorylase / glucosamine-1-phosphate N-acetyltransferase / galactosamine-1-phosphate N-acetyltransferase: SiRe_1265.

## UDP-GlcNAc biosynthesis, prokaryotes, Fru-6P => UDP-GlcNAc (module M00909, complete in this genome)
1. D-Fructose 6-phosphate => D-Glucosamine 6-phosphate. Reaction R00768 (SiRe_0423, SiRe_1619), as in step 1 of module M01002.
2. D-Glucosamine 6-phosphate <=> alpha-D-Glucosamine 1-phosphate. alpha-D-Glucosamine 1-phosphate <=> D-Glucosamine 6-phosphate (R02060, EC 5.4.2.10). Catalysed by phosphogalactosamine/phosphoglucosamine mutase: SiRe_1800.
3. alpha-D-Glucosamine 1-phosphate => N-Acetyl-alpha-D-glucosamine 1-phosphate. Acetyl-CoA + alpha-D-Glucosamine 1-phosphate <=> CoA + N-Acetyl-alpha-D-glucosamine 1-phosphate (R05332, EC 2.3.1.157). Catalysed by UDP-N-acetylglucosamine diphosphorylase / glucose-1-phosphate thymidylyltransferase / UDP-N-acetylgalactosamine diphosphorylase / glucosamine-1-phosphate N-acetyltransferase / galactosamine-1-phosphate N-acetyltransferase: SiRe_1265.
4. N-Acetyl-alpha-D-glucosamine 1-phosphate => UDP-N-acetyl-alpha-D-glucosamine. UTP + N-Acetyl-alpha-D-glucosamine 1-phosphate <=> Diphosphate + UDP-N-acetyl-alpha-D-glucosamine (R00416, EC 2.7.7.23). Catalysed by UDP-N-acetylglucosamine diphosphorylase / glucose-1-phosphate thymidylyltransferase / UDP-N-acetylgalactosamine diphosphorylase / glucosamine-1-phosphate N-acetyltransferase / galactosamine-1-phosphate N-acetyltransferase: SiRe_1265.

## GDP-Man biosynthesis, Fru-6P => GDP-Man (module M01000, complete in this genome)
1. D-Fructose 6-phosphate <=> D-Mannose 6-phosphate. D-Mannose 6-phosphate <=> D-Fructose 6-phosphate (R00772, EC 5.3.1.8). Catalysed by glucose/mannose-6-phosphate isomerase: SiRe_0091.
2. D-Mannose 6-phosphate <=> D-Mannose 1-phosphate (R01818, EC 5.4.2.8). Catalysed by phosphomannomutase / phosphoglucomutase: SiRe_1800.
3. D-Mannose 1-phosphate <=> GDP-mannose. GTP + D-Mannose 1-phosphate <=> Diphosphate + GDP-mannose (R00885, EC 2.7.7.13). Catalysed by mannose-1-phosphate guanylyltransferase: SiRe_1680.

## Further reactions
  alpha-D-Glucose 6-phosphate <=> D-Glucose 1-phosphate. D-Glucose 1-phosphate <=> alpha-D-Glucose 6-phosphate (R00959, EC 5.4.2.2). Catalysed by phosphomannomutase / phosphoglucomutase: SiRe_1800.
  UDP-glucose <=> UDP-alpha-D-galactose (R00291, EC 5.1.3.2). Catalysed by UDP-glucose 4-epimerase: SiRe_1845.
  N-Acetyl-D-glucosamine 6-phosphate => D-Glucosamine 6-phosphate. N-Acetyl-D-glucosamine 6-phosphate + H2O <=> D-Glucosamine 6-phosphate + Acetate (R02059, EC 3.5.1.25). Catalysed by N-acetylglucosamine-6-phosphate deacetylase: SiRe_2533.
  alpha-D-Glucose 6-phosphate <=> beta-D-Fructose 6-phosphate (R02740, EC 5.3.1.9). Catalysed by glucose/mannose-6-phosphate isomerase: SiRe_0091.
  alpha-D-Glucose 6-phosphate <=> D-Fructose 6-phosphate (R13199, EC 5.3.1.9). Catalysed by glucose/mannose-6-phosphate isomerase: SiRe_0091.
  D-Glucose 1-phosphate => dTDP-glucose. dTTP + D-Glucose 1-phosphate <=> Diphosphate + dTDP-glucose (R02328, EC 2.7.7.24). Catalysed by glucose-1-phosphate thymidylyltransferase: SiRe_0841, SiRe_1620; UDP-N-acetylglucosamine diphosphorylase / glucose-1-phosphate thymidylyltransferase / UDP-N-acetylgalactosamine diphosphorylase / glucosamine-1-phosphate N-acetyltransferase / galactosamine-1-phosphate N-acetyltransferase: SiRe_1265.
  UDP-glucose => UDP-6-sulfoquinovose. UDP-glucose + Sulfite <=> UDP-6-sulfoquinovose + H2O (R05775, EC 3.13.1.1). Catalysed by UDP-sulfoquinovose synthase: SiRe_2623.

## Compounds on the reference map, across all species
UDP-glucose; D-Glucose; UDP-N-acetyl-alpha-D-glucosamine; UDP-alpha-D-galactose; D-Fructose 6-phosphate; D-Fructose; GDP-mannose; D-Glucose 1-phosphate; N-Acetyl-D-glucosamine; D-Mannose; UDP-glucuronate; D-Xylose; UDP-D-xylose; D-Glucuronate; UDP-N-acetyl-D-galactosamine; D-Arabinose; L-Arabinose; alpha-D-Glucose; D-Mannose 6-phosphate; GDP-L-fucose; D-Glucosamine; D-Galacturonate; D-Glucosamine 6-phosphate; N-Acetyl-D-glucosamine 6-phosphate; GDP-glucose; alpha-D-Galactose 1-phosphate; Chitin; ADP-glucose; CDP-glucose; UDP-D-galacturonate; D-Mannose 1-phosphate; N-Acetyl-D-mannosamine; alpha-D-Glucose 6-phosphate; Pectin; Chitosan; dTDP-glucose; UDP-L-arabinose; GDP-D-mannuronate; alpha-D-Galactose; L-Fucose; UDP-N-acetylmuramate; N-Acetyl-D-galactosamine; UDP-N-acetyl-D-mannosamine; UDP-apiose; Chitobiose; D-Galactosamine; GDP-L-galactose; 1,4-beta-D-Xylan; Arabinan; N-Acetylmuramate; L-Fucose 1-phosphate; UDP-alpha-D-galactofuranose; alpha-D-Xylose 1-phosphate; beta-L-Arabinose 1-phosphate; 1-Phospho-alpha-D-galacturonate; N-Acetyl-D-mannosamine 6-phosphate; N-Acetyl-alpha-D-glucosamine 1-phosphate; UDP-N-acetyl-3-(1-carboxyvinyl)-D-glucosamine; D-Glucuronate 1-phosphate; D-Glucosaminide; alpha-D-Glucosamine 1-phosphate; N-Acetyl-D-galactosamine 6-phosphate; D-Galactosamine 6-phosphate; UDP-6-sulfoquinovose; GDP-L-gulose; alpha-D-Arabinopyranose 1-phosphate; N-Acetylmuramic acid 6-phosphate; GDP-D-arabinopyranose; N-Acetyl-alpha-D-galactosamine 1-phosphate; UDP-L-arabinofuranose; 1,6-Anhydro-N-acetyl-beta-muramate; N-Acetylmuramic acid alpha-1-phosphate; alpha-D-Galactosamine 1-phosphate

## Modules complete in this genome
  UDP-GlcNAc biosynthesis, prokaryotes, Fru-6P => UDP-GlcNAc (M00909)
  UDP-GalNAc biosynthesis, Fru-6P => UDP-GalNAc (M01002)
  GDP-Man biosynthesis, Fru-6P => GDP-Man (M01000)

## Related pathways
  Glycolysis / Gluconeogenesis; Pentose and glucuronate interconversions; Fructose and mannose metabolism; Galactose metabolism; Ascorbate and aldarate metabolism; Starch and sucrose metabolism; Streptomycin biosynthesis; Polyketide sugar unit biosynthesis; Acarbose and validamycin biosynthesis; Biosynthesis of various nucleotide sugars
